Lipid IV(A) biosynthesis in Pseudomonas saudiphocaensis

Class: Glycolipid biosynthesis. Proteins placed by automatic annotation (unreviewed entries).

Sub-pathway: lipid IV(A) from (3R)-3-hydroxytetradecanoyl-[acyl-carrier-protein] and UDP-N-acetyl-alpha-D-glucosamine
Step 1 of 6: acyl-[acyl-carrier-protein]--UDP-N-acetylglucosamine O-acyltransferase (EC 2.3.1.129). Genes: lpxA (BN1079_01489, A0A078LV45)
  a (3R)-hydroxyacyl-[ACP] + UDP-N-acetyl-alpha-D-glucosamine = a UDP-3-O-[(3R)-3-hydroxyacyl]-N-acetyl-alpha-D-glucosamine + holo-[ACP] [RHEA:67812]
Step 2 of 6: UDP-3-O-acyl-N-acetylglucosamine deacetylase (EC 3.5.1.108). Genes: lpxC (BN1079_03202, A0A078LX56)
  a UDP-3-O-[(3R)-3-hydroxyacyl]-N-acetyl-alpha-D-glucosamine + H2O = a UDP-3-O-[(3R)-3-hydroxyacyl]-alpha-D-glucosamine + acetate [RHEA:67816]
Step 4 of 6: UDP-2,3-diacylglucosamine diphosphatase (EC 3.6.1.54). Genes: lpxH (BN1079_00896, A0A078LUP1)
  UDP-2-N,3-O-bis[(3R)-3-hydroxytetradecanoyl]-alpha-D-glucosamine + H2O = 2-N,3-O-bis[(3R)-3-hydroxytetradecanoyl]-alpha-D-glucosaminyl 1-phosphate + UMP + 2 H(+) [RHEA:25213]
Step 6 of 6: tetraacyldisaccharide 4'-kinase (EC 2.7.1.130). Genes: lpxK (BN1079_00106, A0A078LR43)
  a lipid A disaccharide + ATP = a lipid IVA + ADP + H(+) [RHEA:67840]
